3-deoxy-D-manno-octulosonate biosynthesis in Pleomorphomonas carboxyditropha

Class: Carbohydrate biosynthesis. Proteins placed by automatic annotation (unreviewed entries).

Sub-pathway: 3-deoxy-D-manno-octulosonate from D-ribulose 5-phosphate
Step 2 of 3: 3-deoxy-8-phosphooctulonate synthase (EC 2.5.1.55). Genes: kdsA (CJ014_18390, A0A2G9WT40)
  D-arabinose 5-phosphate + phosphoenolpyruvate + H2O = 3-deoxy-alpha-D-manno-2-octulosonate-8-phosphate + phosphate [RHEA:14053]
